Organism: Taphrina deformans PYCC 5710. Proteins placed by automatic annotation (unreviewed entries).

Other members. Genes: TAPDE_000143 (R4X8Z3)

Pathway: ergosterol biosynthesis (steroid metabolism) in Taphrina deformans PYCC 5710.
